GMP biosynthesis in Exophiala xenobiotica

Class: Purine metabolism. Proteins placed by automatic annotation (unreviewed entries).

Sub-pathway: GMP from XMP (L-Gln route)
Step 1 of 1: GMP synthase (glutamine-hydrolyzing) (EC 6.3.5.2). Genes: PV05_01088 (A0A0D2FL90)
  XMP + L-glutamine + ATP + H2O = GMP + L-glutamate + AMP + diphosphate + 2 H(+) [RHEA:11680]
